One subsystem of AGORA2 Clostridium sp 7 2 43FAA, a genome-scale metabolic model of Clostridium sp 7 2 43FAA, version 2.01: 23 reactions and 16 genes.

1. (S)-2-methylbutanoyl-CoA:oxygen 2,3-oxidoreductase, EC 1.3.8.1
   2 2-methylbutanoyl-CoA(4-) + O2 => 2 2-methylcrotonoyl-CoA(4-) + 2 H2O  (cytosol)
   Genes: 457396.3.peg.2026
   MetaNetX MNXR79601

2. acyl-CoA dehydrogenase (Isobutiryl-CoA), EC 1.3.8.1
   2 isobutyryl-CoA(4-) + O2 => 2 2-Methylprop-2-enoyl-CoA + 2 H2O  (cytosol)
   Genes: 457396.3.peg.2026
   MetaNetX MNXR428

3. dihydroxy-acid dehydratase (2,3-dihydroxy-3-methylbutanoate), EC 4.2.1.9
   (R)-2,3-Dihydroxy-3-methylbutanoate => 3-methyl-2-oxobutanoate + H2O  (cytosol)
   Genes: 457396.3.1615.peg or 457396.3.2221.peg
   MetaNetX MNXR68691

4. 3-methyl-2-oxobutanoate synthase, EC 2.3.3.13, 4.1.3.12
   3-Carboxy-3-hydroxy-4-methylpentanoate + CoA + H+ <=> 3-methyl-2-oxobutanoate + Acetyl-CoA + H2O  (cytosol)
   Genes: 457396.3.2400.peg
   MetaNetX MNXR3135

5. Valine Transaminase, EC 2.6.1.42, 2.6.1.6
   2-Oxoglutarate + L-valine <=> 3-methyl-2-oxobutanoate + L-glutamate  (cytosol)
   Genes: 457396.3.1944_18.peg or 457396.3.2081_18.peg
   KEGG R01214; MetaNetX MNXR96230

6. Isoleucine Transaminase, EC 2.6.1.42
   2-Oxoglutarate + L-isoleucine <=> 3-methyl-2-oxopentanoate + L-glutamate  (cytosol)
   Genes: 457396.3.1944_18.peg or 457396.3.2081_18.peg
   Rhea 24804; KEGG R02199; MetaNetX MNXR96228

7. Leucine Transaminase, EC 2.6.1.42, 2.6.1.6, 2.6.1.67
   2-Oxoglutarate + L-leucine <=> 4-methyl-2-oxopentanoate + L-glutamate  (cytosol)
   Genes: 457396.3.1944_18.peg or 457396.3.2081_18.peg
   Rhea 18324; KEGG R01090; MetaNetX MNXR96229

8. citramalate synthase
   Acetyl-CoA + H2O + Pyruvate => (R)-2-Methylmalate + CoA + H+  (cytosol)
   Genes: 457396.3.1611.peg

9. (2R,3S)-3-methylmalate:NAD+ oxidoreductase
   D-erythro-3-Methylmalate + NAD+ => 2-Oxobutanoate + CO2 + NADH  (cytosol)
   Genes: 457396.3.1614.peg

10. (S)-2-Aceto-2-hydroxybutanoate pyruvate-lyase (carboxylating), EC 2.2.1.6
   2-Oxobutanoate + Hydroxy ethyl Thiamin diphosphate <=> (S)-2-Aceto-2-hydroxybutanoate + Thiamine diphosphate  (cytosol)
   Genes: 457396.3.1610_7.peg or 457396.3.1616_6.peg
   MetaNetX MNXR79679

11. (S)-2-Aceto-2-hydroxybutanoate isomerase, EC 1.1.1.86, 5.4.99.3
   (S)-2-Aceto-2-hydroxybutanoate <=> (R)-3-Hydroxy-3-methyl-2-oxopentanoate  (cytosol)
   Genes: 457396.3.peg.1617
   MetaNetX MNXR76597

12. (R)-2,3-Dihydroxy-3-methylpentanoate:NADP+ oxidoreductase, EC 1.1.1.86
   (R)-2,3-Dihydroxy-3-methylpentanoate + NADP+ <=> (R)-3-Hydroxy-3-methyl-2-oxopentanoate + H+ + NADPH  (cytosol)
   Genes: 457396.3.peg.1617
   MetaNetX MNXR83171

13. ketol-acid reductoisomerase (2-Acetolactate), EC 1.1.1.86
   (S)-2-Aceto-2-hydroxybutanoate + H+ + NADPH <=> (R)-2,3-Dihydroxy-3-methylpentanoate + NADP+  (cytosol)
   Genes: 457396.3.1617.peg

14. Dihydroxy-acid dehydratase (2,3-dihydroxy-3-methylpentanoate), EC 4.2.1.9
   (R)-2,3-Dihydroxy-3-methylpentanoate => 3-methyl-2-oxopentanoate + H2O  (cytosol)
   Genes: 457396.3.1615.peg or 457396.3.2221.peg
   MetaNetX MNXR79704

15. pyruvatethiamin diphosphate acetaldehydetransferase, EC 2.2.1.6
   H+ + Pyruvate + Thiamine diphosphate => CO2 + Hydroxy ethyl Thiamin diphosphate  (cytosol)
   Genes: 457396.3.peg.1610 and 457396.3.peg.1616
   MetaNetX MNXR73600

16. 2-Acetolactate pyruvate-lyase (carboxylating), EC 2.2.1.6
   (S)-2-Acetolactate + Thiamine diphosphate <=> Hydroxy ethyl Thiamin diphosphate + Pyruvate  (cytosol)
   Genes: 457396.3.1610_7.peg or 457396.3.1616_6.peg
   MetaNetX MNXR70454

17. 3-isopropylmalate dehydrogenase (EC 1.1.1.85)
   3-Carboxy-2-hydroxy-4-methylpentanoate + NAD+ <=> 3-Carboxy-4-methyl-2-oxopentanoate + H+ + NADH  (cytosol)
   Genes: 457396.3.1614.peg
   MetaNetX MNXR3132

18. 2-Oxo-4-methyl-3-carboxypentanoate decarboxylation, EC 1.1.1.85
   3-Carboxy-4-methyl-2-oxopentanoate + H+ => 4-methyl-2-oxopentanoate + CO2  (cytosol)
   MetaNetX MNXR3962

19. 3-isopropylmalate dehydratase, EC 4.2.1.33
   3-Carboxy-2-hydroxy-4-methylpentanoate <=> 2-Isopropylmaleate + H2O  (cytosol)
   Genes: 457396.3.1612_15.peg or 457396.3.1613_16.peg
   MetaNetX MNXR3134

20. 2-isopropylmalate hydratase, EC 4.2.1.33
   2-Isopropylmaleate + H2O <=> 3-Carboxy-3-hydroxy-4-methylpentanoate  (cytosol)
   Genes: 457396.3.1612_15.peg or 457396.3.1613_16.peg
   MetaNetX MNXR3133

21. ketol-acid reductoisomerase (2,3-dihydroxy-3-methylbutanoate), EC 1.1.1.86
   (R)-2,3-Dihydroxy-3-methylbutanoate + NADP+ <=> (S)-2-Acetolactate + H+ + NADPH  (cytosol)
   Genes: 457396.3.1617.peg
   MetaNetX MNXR69294

22. (S)-2-Acetolactate isomerase, EC 5.4.99.3, 1.1.1.86
   (S)-2-Acetolactate <=> 2-Oxo-3-hydroxyisovalerate  (cytosol)
   Genes: 457396.3.1617.peg
   MetaNetX MNXR74397

23. ketol-acid reductoisomerase (2,3-dihydroxy-3-methylbutanoate), EC 1.1.1.86
   (R)-2,3-Dihydroxy-3-methylbutanoate + NADP+ <=> 2-Oxo-3-hydroxyisovalerate + H+ + NADPH  (cytosol)
   Genes: 457396.3.1617.peg
   MetaNetX MNXR74267

Subsystem: Valine, leucine, and isoleucine metabolism